One subsystem of 2529380.3 (emmamglass/ProbioticsAndWomensHealth), a genome-scale metabolic model of Kosakonia quasisacchari: 5 reactions and 1 gene.
The model file names no subsystems; reactions are grouped by the subsystem or pathway that their identifiers have in BiGG, VMH, KEGG or MetaCyc, so a group may be only a fragment of its pathway.
The model names genes by KEGG entries, such as lim:L103DPR2_00970. These are probably homologs, not this organism's own genes.

1. S-Adenosyl-L-Methionine:Demethylspheroidene O-Methyltransferase, EC 2.1.1.-, 2.1.1.210
   3,4-Dehydrorhodopin + S-Adenosyl-L-methionine <=> Anhydrorhodovibrin + S-Adenosyl-homocysteine + H+  (cytosol)
   Genes: lim:L103DPR2_00970

2. S-Adenosyl-L-Methionine:Demethylspheroidene O-Methyltransferase, EC 2.1.1.-, 2.1.1.210
   Hydroxyspirilloxanthin + S-Adenosyl-L-methionine <=> Spirilloxanthin + S-Adenosyl-homocysteine + H+  (cytosol)
   Genes: lim:L103DPR2_00970

3. S-Adenosyl-L-Methionine:Demethylspheroidene O-Methyltransferase, EC 2.1.1.210
   Rhodopin + S-Adenosyl-L-methionine <=> 3,4-Dihydroanhydrorhodovibrin + S-Adenosyl-homocysteine + H+  (cytosol)
   Genes: lim:L103DPR2_00970

4. S-Adenosyl-L-Methionine:Demethylspheroidene O-Methyltransferase, EC 2.1.1.210
   3',4'-Dihydrorhodovibrin + S-Adenosyl-L-methionine <=> 3,4,3',4'-Tetrahydrospirilloxanthin + S-Adenosyl-homocysteine + H+  (cytosol)
   Genes: lim:L103DPR2_00970

5. S-Adenosyl-L-Methionine:Demethylspheroidene O-Methyltransferase, EC 2.1.1.210
   Demethylspheroidene + S-Adenosyl-L-methionine <=> Spheroidene + S-Adenosyl-homocysteine + H+  (cytosol)
   Genes: lim:L103DPR2_00970

Subsystem: Carotenoid biosynthesis